Pathway: Selenocompound metabolism - Jeongeupia sp. HS-3
KEGG pathway jes00450
Organism: Jeongeupia sp. HS-3 (Prokaryotes > Bacteria > Betaproteobacteria > Jeongeupia)
Genes are placed on KEGG's reference pathway by orthology. The organism may not use every step.
Class: Metabolism > Metabolism of other amino acids

[Reactions]
* L-Selenocysteine => L-Alanine + Hydrogen selenide. L-Selenocysteine + Reduced acceptor <=> Hydrogen selenide + L-Alanine + Acceptor (R03599, EC 4.4.1.16). Catalysed by cysteine desulfurase / selenocysteine lyase: JHS3_11220.
* Selenate => Adenylyl selenate. ATP + Selenate <=> Diphosphate + Adenylyl selenate (R04929, EC 2.7.7.4). Catalysed by sulfate adenylyltransferase subunit 1: cysNC (JHS3_24520); sulfate adenylyltransferase subunit 2: cysD (JHS3_24510).
* L-Selenocystathionine => Selenohomocysteine. L-Selenocystathionine + H2O <=> Selenohomocysteine + Ammonia + Pyruvate (R04941, EC 4.4.1.13). Catalysed by cysteine-S-conjugate beta-lyase: JHS3_27110.
* Selenohomocysteine => L-Selenomethionine. Selenohomocysteine + 5-Methyltetrahydropteroyltri-L-glutamate <=> L-Selenomethionine + Tetrahydropteroyltri-L-glutamate (R09365, EC 2.1.1.13, 2.1.1.14). Catalysed by 5-methyltetrahydrofolate--homocysteine methyltransferase: metH (JHS3_27670); 5-methyltetrahydropteroyltriglutamate--homocysteine methyltransferase: metE (JHS3_20390).
* L-Selenomethionine => Selenomethionyl-tRNA(Met). ATP + L-Selenomethionine + tRNA(Met) <=> AMP + Diphosphate + Selenomethionyl-tRNA(Met) (R04773, EC 6.1.1.10). Catalysed by methionyl-tRNA synthetase: metG (JHS3_06910).
* Selenite => Hydrogen selenide. Hydrogen selenide + 3 NADP+ + 3 H2O <=> Selenite + 3 NADPH + 5 H+ (R03596, EC 1.8.1.9). Catalysed by thioredoxin reductase (NADPH): trxB (JHS3_09040).
* Methylselenic acid => Methaneselenol. 2 NADPH + 2 H+ + Methylselenic acid <=> 2 NADP+ + 2 H2O + Methaneselenol (R09372, EC 1.8.1.9). Catalysed by thioredoxin reductase (NADPH): trxB.
